Menaquinone biosynthesis in Hansschlegelia zhihuaiae

Class: Quinol/quinone metabolism. Proteins placed by automatic annotation (unreviewed entries).

Sub-pathway: menaquinol from 1,4-dihydroxy-2-naphthoate
Step 2 of 2: demethylmenaquinone methyltransferase (EC 2.1.1.163); 2-methoxy-6-polyprenyl-1,4-benzoquinol methylase (EC 2.1.1.201). Genes: ubiE (EK403_17355, A0A4Q0MAM1)
  a 2-demethylmenaquinol + S-adenosyl-L-methionine = a menaquinol + S-adenosyl-L-homocysteine + H(+) [RHEA:42640]
  a 2-methoxy-6-(all-trans-polyprenyl)benzene-1,4-diol + S-adenosyl-L-methionine = a 5-methoxy-2-methyl-3-(all-trans-polyprenyl)benzene-1,4-diol + S-adenosyl-L-homocysteine + H(+) [RHEA:28286]
